MapMan bin: Coenzyme metabolism > iron-sulfur cluster assembly machinery > mitochondrial ISC system > transfer phase > IscA1-IscA2 scaffold heterodimer > component IscA1
Species: Glycine max
Database: MapMan bin assignment (MapMan store resource 533)
Identifier: 7.11.2.2.1.1
Parent bin: Coenzyme metabolism > iron-sulfur cluster assembly machinery > mitochondrial ISC system > transfer phase > IscA1-IscA2 scaffold heterodimer

Genes assigned to this bin (2):
- LOC100777750 (iron-sulfur assembly protein IscA-like 1, mitochondrial-like)
- LOC100792861 (iron-sulfur assembly protein IscA-like 1, mitochondrial)
